Threonine biosynthesis in Paludicola MB14-C6

Genome GCF_030908625.1 (Clostridia); 3 of 3 orthologous groups present.

- ThrB, Homoserine kinase (COG0083; EC 2.7.1.39): RBG61_RS02835 (WP_307945535.1, 298 aa)
- SrkA, Homoserine kinase (COG2334; EC 2.7.1.39): RBG61_RS04325 (WP_307946102.1, 326 aa), RBG61_RS04420 (WP_307946130.1, 368 aa), RBG61_RS11035 (WP_307943427.1, 433 aa)
- ThrC, Threonine synthase (COG0498; EC 4.2.3.1): RBG61_RS04535 (WP_307947200.1, 496 aa)
